STXBP3: predicted functional interactions
Reactome functional interaction network. Organism: Homo sapiens.

STXBP3 has a predicted functional interaction (classifier score) with CDC42 (0.89), RHOB (0.89), STX11 (0.93), STX1A (0.89), STX1B (0.89), STX2 (0.96), STX3 (0.94), XPO1 (0.89).